GDP-alpha-D-mannose biosynthesis in Trogon melanurus

Class: Nucleotide-sugar biosynthesis. Proteins placed by automatic annotation (unreviewed entries).

Sub-pathway: alpha-D-mannose 1-phosphate from D-fructose 6-phosphate
Step 1 of 2: mannose-6-phosphate isomerase (EC 5.3.1.8). Genes: Mpi (TROMEL_R01937, A0A7L0EEV5)
  D-mannose 6-phosphate = D-fructose 6-phosphate [RHEA:12356]
Step 2 of 2: phosphomannomutase (EC 5.4.2.8). Genes: Pmm1 (TROMEL_R12710, A0A7L0EKZ7), Pmm2 (TROMEL_R14486, A0A7L0EM74)
  alpha-D-mannose 1-phosphate = D-mannose 6-phosphate [RHEA:11140]

Not placed at a step:
Other members. Genes: Gmppb (TROMEL_R01848, A0A7L0E5K4)
